Organism: Homo sapiens

Components:
- C11orf58 (Small acidic protein, UniProt O00193)
- ASL (Argininosuccinate lyase, UniProt P04424)
- TMEM69 (Transmembrane protein 69, UniProt Q5SWH9)
- ADI1 (Acireductone dioxygenase, UniProt Q9BV57)
- IMPACT (Protein IMPACT, UniProt Q9P2X3)

hu.MAP: huMAP3_02754.1
Evidence: machine learning method evidence used in automatic assertion (ECO:0008004)

Complex: Predicted complex ADI1-ASL-C11orf58-IMPACT and others
Complex Portal accession: CPX-19636